Organism: Setaria viridis
Source: MapMan bin assignment (PLAZA 5.0)

Genes assigned to this bin (6):
LOC117837967 LOC117840058 LOC117841651 LOC117847847 LOC117853878 LOC117858716

MapMan bin: Solute transport > carrier-mediated transport > MFS superfamily > sugar transporter (SUT/SUC)
Identifier: 24.2.2.4
Parent bin: Solute transport > carrier-mediated transport > MFS superfamily
